L-ascorbate biosynthesis in Amycolatopsis balhimycina DSM 5908

Class: Cofactor biosynthesis. Proteins placed by automatic annotation (unreviewed entries).

Other members. Genes: DMA12_32145 (A0A428W6T9)
